A KEGG organism pathway
Organism: Streptomyces argyrophylli (Prokaryotes > Bacteria > Actinomycetota > Streptomyces)
The steps and any description are KEGG's general ones. This genome's genes are matched to them by orthology.

Reaction sequence 1 (genes listed for only part of it):
(1) L-Tyrosine <=> 3-(4-Hydroxyphenyl)pyruvate. L-Tyrosine + 2-Oxoglutarate <=> 3-(4-Hydroxyphenyl)pyruvate + L-Glutamate (R00734, EC 2.6.1.1, 2.6.1.9). Catalysed by aspartate aminotransferase: HKX69_14165; histidinol-phosphate aminotransferase: HKX69_15865, hisC (HKX69_17645), HKX69_25695, HKX69_26770.
(2) 3-(4-Hydroxyphenyl)pyruvate => Homogentisate. 3-(4-Hydroxyphenyl)pyruvate + Oxygen <=> Homogentisate + CO2 (R02521, EC 1.13.11.27). Catalysed by 4-hydroxyphenylpyruvate dioxygenase: hppD (HKX69_21245).
(3) Homogentisate => 4-Maleylacetoacetate. Homogentisate + Oxygen <=> 4-Maleylacetoacetate (R02519, EC 1.13.11.5). Catalysed by homogentisate 1,2-dioxygenase: hmgA (HKX69_27555), HKX69_35030.
(4) 4-Maleylacetoacetate => 4-Fumarylacetoacetate. Reaction R03181. No gene is listed for this step.
(5) 4-Fumarylacetoacetate => Acetoacetate + Fumarate. Acetoacetate + Fumarate <=> 4-Fumarylacetoacetate + H2O (R01364, EC 3.7.1.2). Catalysed by fumarylacetoacetase: fahA (HKX69_14425).

Further reactions:
5-Carboxymethyl-2-hydroxymuconate <=> 5-Carboxy-2-oxohept-3-enedioate (R04379, EC 5.3.3.10). Catalysed by 5-carboxymethyl-2-hydroxymuconate isomerase: HKX69_24785.
L-Tyrosine => 3,4-Dihydroxy-L-phenylalanine. L-Tyrosine + Oxygen <=> 3,4-Dihydroxy-L-phenylalanine + H2O (R00731, EC 1.14.18.1). Catalysed by tyrosinase: HKX69_22325, HKX69_32110.
5,6-Dihydroxyindole => Indole-5,6-quinone. 2 5,6-Dihydroxyindole + Oxygen <=> 2 Indole-5,6-quinone + 2 H2O (R04884, EC 1.14.18.1). Catalysed by tyrosinase: HKX69_22325, HKX69_32110.
Tyramine => 4-Hydroxyphenylacetaldehyde. Tyramine + H2O + Oxygen <=> 4-Hydroxyphenylacetaldehyde + Ammonia + Hydrogen peroxide (R02382, EC 1.4.3.21). Catalysed by primary-amine oxidase: HKX69_07275.
Maleylpyruvate <=> 3-Fumarylpyruvate (R03868, EC 5.2.1.4). Catalysed by maleylpyruvate isomerase: HKX69_26250.
L-Tyrosine => Dopaquinone. 3,4-Dihydroxy-L-phenylalanine + L-Tyrosine + Oxygen <=> Dopaquinone + 3,4-Dihydroxy-L-phenylalanine + H2O (R02078, EC 1.14.18.1). Catalysed by tyrosinase: HKX69_22325, HKX69_32110.
Succinate semialdehyde => Succinate. Succinate semialdehyde + NAD+ + H2O <=> Succinate + NADH + H+ (R00713, EC 1.2.1.16). Catalysed by succinate-semialdehyde dehydrogenase / glutarate-semialdehyde dehydrogenase: HKX69_13655, HKX69_30305.
Succinate semialdehyde => Succinate. Succinate semialdehyde + NADP+ + H2O <=> Succinate + NADPH + H+ (R00714, EC 1.2.1.16, 1.2.1.79). Catalysed by succinate-semialdehyde dehydrogenase / glutarate-semialdehyde dehydrogenase: HKX69_13655, HKX69_30305.
Dopamine => 3,4-Dihydroxyphenylacetaldehyde. Dopamine + H2O + Oxygen <=> 3,4-Dihydroxyphenylacetaldehyde + Ammonia + Hydrogen peroxide (R04300, EC 1.4.3.21). Catalysed by primary-amine oxidase: HKX69_07275.
3,4-Dihydroxyphenylethyleneglycol <=> 3,4-Dihydroxymandelaldehyde. 3,4-Dihydroxyphenylethyleneglycol + NAD+ <=> 3,4-Dihydroxymandelaldehyde + NADH + H+ (R04880, EC 1.1.1.1). Catalysed by S-(hydroxymethyl)glutathione dehydrogenase / alcohol dehydrogenase: HKX69_27600; alcohol dehydrogenase, propanol-preferring: HKX69_22155.

Other genes on the map:
HKX69_19165: NAD(P)-binding protein [K29126; EC 1.4.3.11]

This pathway is Tyrosine metabolism - Streptomyces argyrophylli.
KEGG pathway sarg00350
Class: Metabolism > Amino acid metabolism
